Lipopolysaccharide Biosynthesis / Recycling in Celeribacter baekdonensis DSM 27375
Subsystem of EMBL GEMs Celeribacter baekdonensis DSM 27375, a genome-scale metabolic model of Celeribacter baekdonensis DSM 27375. It holds 11 reactions and 10 genes.
The model file names no subsystems; reactions are grouped by the subsystem or pathway that their identifiers have in BiGG, VMH, KEGG or MetaCyc, so a group may be only a fragment of its pathway.

reaction | equation | compartment | EC | gene rule | PMID
KDOPS: 3-deoxy -D-manno-octulosonic -acid 8-phosphate synthase | D-Arabinose 5-phosphate + H2O + Phosphoenolpyruvate -> 3-Deoxy-D-manno-octulosonate 8-phosphate + Phosphate | cytosol | 2.5.1.55 | kdsA [WP_074646687_1] | -
KDOPP: 3-deoxy-manno-octulosonate-8-phosphatase | H2O + 3-Deoxy-D-manno-octulosonate 8-phosphate -> 3-Deoxy-D-manno-2-octulosonate + Phosphate | cytosol | 3.1.3.45 | - | -
KDOCT2: 3-deoxy-manno-octulosonate cytidylyltransferase | CTP + 3-Deoxy-D-manno-2-octulosonate -> CMP-3-deoxy-D-manno-octulosonate + Diphosphate | cytosol | 2.7.7.38 | BLT54_RS09435 [WP_074644061_1] | -
MOAT: 3-deoxy-D-manno-octulosonic acid transferase | CMP-3-deoxy-D-manno-octulosonate + 2,3,2'3'-Tetrakis(beta-hydroxymyristoyl)-D-glucosaminyl-1,6-beta-D-glucosamine 1,4'-bisphosphate -> CMP + H+ + KDO-lipid IV(A) | cytosol | 2.4.99.12 | WP_083351687.1 or WP_083351769.1 | -
MOAT2: 3-deoxy-D-manno-octulosonic acid transferase | CMP-3-deoxy-D-manno-octulosonate + KDO-lipid IV(A) -> CMP + H+ + KDO(2)-lipid IV(A) | cytosol | 2.4.99.13 | WP_083351687.1 or WP_083351769.1 | -
UAGAAT: UDP-N-acetylglucosamine acyltransferase | (R)-3-Hydroxytetradecanoyl-[acyl-carrier protein] + UDP-N-acetyl-D-glucosamine <-> Acyl carrier protein + UDP-3-O-(3-hydroxytetradecanoyl)-N-acetylglucosamine | cytosol | 2.3.1.129 | lpxA [WP_074640114_1] or (BLT54_RS01990 [WP_009571390_1] and lpxA [WP_074640114_1]) | -
UHGADA: UDP-3-O-acetylglucosamine deacetylase | H2O + UDP-3-O-(3-hydroxytetradecanoyl)-N-acetylglucosamine -> Acetate + UDP-3-O-(3-hydroxytetradecanoyl)-D-glucosamine | cytosol | 3.5.1.108 | lpxC [WP_074642529_1] | -
U23GAAT: UDP-3-O-(3-hydroxymyristoyl)glucosamine acyltransferase | (R)-3-Hydroxytetradecanoyl-[acyl-carrier protein] + UDP-3-O-(3-hydroxytetradecanoyl)-D-glucosamine -> Acyl carrier protein + H+ + UDP-2,3-bis(3-hydroxytetradecanoyl)glucosamine | cytosol | 2.3.1.191 | lpxD [WP_074640160_1] | -
LPADSS: Lipid A disaccaride synthase | 2,3-Bis(3-hydroxytetradecanoyl)-beta-D-glucosaminyl 1-phosphate + UDP-2,3-bis(3-hydroxytetradecanoyl)glucosamine -> H+ + Lipid A Disaccharide + UDP | cytosol | 2.4.1.182 | lpxB [WP_074640108_1] | -
TDSK: Tetraacyldisaccharide 4'kinase | ATP + Lipid A Disaccharide -> ADP + H+ + 2,3,2'3'-Tetrakis(beta-hydroxymyristoyl)-D-glucosaminyl-1,6-beta-D-glucosamine 1,4'-bisphosphate | cytosol | 2.7.1.130 | lpxK [WP_074643784_1] | -
USHD: UDP-sugar hydrolase | H2O + UDP-2,3-bis(3-hydroxytetradecanoyl)glucosamine -> 2 H+ + 2,3-Bis(3-hydroxytetradecanoyl)-beta-D-glucosaminyl 1-phosphate + UMP | cytosol | 3.6.1.54 | - | -

Genes: BLT54_RS09435, kdsA, lpxB, WP_083351687.1, WP_083351769.1, lpxK, lpxD, lpxA, BLT54_RS01990, lpxC